IMP biosynthesis via de novo pathway in Leptospira kemamanensis

Class: Purine metabolism. Proteins placed by automatic annotation (unreviewed entries).

Sub-pathway: IMP from 5-formamido-1-(5-phospho-D-ribosyl)imidazole-4-carboxamide
Step 1 of 1: IMP cyclohydrolase (EC 3.5.4.10); phosphoribosylaminoimidazolecarboxamide formyltransferase (EC 2.1.2.3). Genes: purH (EHQ59_14660, A0A4R9JMU0)
  IMP + H2O = 5-formamido-1-(5-phospho-D-ribosyl)imidazole-4-carboxamide [RHEA:18445]
  (6R)-10-formyltetrahydrofolate + 5-amino-1-(5-phospho-beta-D-ribosyl)imidazole-4-carboxamide = 5-formamido-1-(5-phospho-D-ribosyl)imidazole-4-carboxamide + (6S)-5,6,7,8-tetrahydrofolate [RHEA:22192]

Sub-pathway: N(1)-(5-phospho-D-ribosyl)glycinamide from 5-phospho-alpha-D-ribose 1-diphosphate
Step 1 of 2: amidophosphoribosyltransferase (EC 2.4.2.14). Genes: purF (EHQ59_15890, A0A4R9JNB1)
  5-phospho-beta-D-ribosylamine + L-glutamate + diphosphate = 5-phospho-alpha-D-ribose 1-diphosphate + L-glutamine + H2O [RHEA:14905]
Step 2 of 2: phosphoribosylamine--glycine ligase (EC 6.3.4.13). Genes: purD (EHQ59_07035, A0A4V3JQ93)
  5-phospho-beta-D-ribosylamine + glycine + ATP = N(1)-(5-phospho-beta-D-ribosyl)glycinamide + ADP + phosphate + H(+) [RHEA:17453]

Sub-pathway: N(2)-formyl-N(1)-(5-phospho-D-ribosyl)glycinamide from N(1)-(5-phospho-D-ribosyl)glycinamide (10-formyl THF route)
Step 1 of 1: phosphoribosylglycinamide formyltransferase 1 (EC 2.1.2.2). Genes: purN (EHQ59_14655, A0A4R9JNY6)
  N(1)-(5-phospho-beta-D-ribosyl)glycinamide + (6R)-10-formyltetrahydrofolate = N(2)-formyl-N(1)-(5-phospho-beta-D-ribosyl)glycinamide + (6S)-5,6,7,8-tetrahydrofolate + H(+) [RHEA:15053]

Sub-pathway: N(2)-formyl-N(1)-(5-phospho-D-ribosyl)glycinamide from N(1)-(5-phospho-D-ribosyl)glycinamide (formate route)
Step 1 of 1: phosphoribosylglycinamide formyltransferase 2 (EC 6.3.1.21). Genes: purT (EHQ59_03175, A0A4R9JU79)
  N(1)-(5-phospho-beta-D-ribosyl)glycinamide + formate + ATP = N(2)-formyl-N(1)-(5-phospho-beta-D-ribosyl)glycinamide + ADP + phosphate + H(+) [RHEA:24829]

Sub-pathway: 5-amino-1-(5-phospho-D-ribosyl)imidazole from N(2)-formyl-N(1)-(5-phospho-D-ribosyl)glycinamide
Step 1 of 2: phosphoribosylformylglycinamidine synthase (EC 6.3.5.3). Genes: purL (EHQ59_17070, A0A4R9JNT9), purS (EHQ59_00635, A0A4R9JV98)
  N(2)-formyl-N(1)-(5-phospho-beta-D-ribosyl)glycinamide + L-glutamine + ATP + H2O = 2-formamido-N(1)-(5-O-phospho-beta-D-ribosyl)acetamidine + L-glutamate + ADP + phosphate + H(+) [RHEA:17129]
Step 1 of 2: phosphoribosylformylglycinamidine synthase (EC 6.3.5.3); glutaminase (EC 3.5.1.2). Genes: purQ (EHQ59_00630, A0A4R9JYT2)
  N(2)-formyl-N(1)-(5-phospho-beta-D-ribosyl)glycinamide + L-glutamine + ATP + H2O = 2-formamido-N(1)-(5-O-phospho-beta-D-ribosyl)acetamidine + L-glutamate + ADP + phosphate + H(+) [RHEA:17129]
  L-glutamine + H2O = L-glutamate + NH4(+) [RHEA:15889]
Step 2 of 2: phosphoribosylformylglycinamidine cyclo-ligase (EC 6.3.3.1). Genes: purM (EHQ59_08470, A0A4R9JS03)
  2-formamido-N(1)-(5-O-phospho-beta-D-ribosyl)acetamidine + ATP = 5-amino-1-(5-phospho-beta-D-ribosyl)imidazole + ADP + phosphate + H(+) [RHEA:23032]

Sub-pathway: 5-amino-1-(5-phospho-D-ribosyl)imidazole-4-carboxylate from 5-amino-1-(5-phospho-D-ribosyl)imidazole (N5-CAIR route)
Step 1 of 2: 5-(carboxyamino)imidazole ribonucleotide synthase (EC 6.3.4.18). Genes: purK (EHQ59_05345, A0A4R9JUK4)
  5-amino-1-(5-phospho-beta-D-ribosyl)imidazole + hydrogencarbonate + ATP = 5-carboxyamino-1-(5-phospho-D-ribosyl)imidazole + ADP + phosphate + 2 H(+) [RHEA:19317]
Step 2 of 2: 5-(carboxyamino)imidazole ribonucleotide mutase (EC 5.4.99.18). Genes: purE (EHQ59_05350, A0A4R9JRA8)
  5-carboxyamino-1-(5-phospho-D-ribosyl)imidazole + H(+) = 5-amino-1-(5-phospho-D-ribosyl)imidazole-4-carboxylate [RHEA:13193]

Sub-pathway: 5-amino-1-(5-phospho-D-ribosyl)imidazole-4-carboxamide from 5-amino-1-(5-phospho-D-ribosyl)imidazole-4-carboxylate
Step 1 of 2: phosphoribosylaminoimidazolesuccinocarboxamide synthase (EC 6.3.2.6). Genes: purC (EHQ59_00640, A0A4R9JXL4)
  5-amino-1-(5-phospho-D-ribosyl)imidazole-4-carboxylate + L-aspartate + ATP = (2S)-2-[5-amino-1-(5-phospho-beta-D-ribosyl)imidazole-4-carboxamido]succinate + ADP + phosphate + 2 H(+) [RHEA:22628]
Step 2 of 2: adenylosuccinate lyase (EC 4.3.2.2). Genes: EHQ59_13090 (A0A4R9JPV1)
  (2S)-2-[5-amino-1-(5-phospho-beta-D-ribosyl)imidazole-4-carboxamido]succinate = 5-amino-1-(5-phospho-beta-D-ribosyl)imidazole-4-carboxamide + fumarate [RHEA:23920]
  N(6)-(1,2-dicarboxyethyl)-AMP = fumarate + AMP [RHEA:16853]
